Pathway: Protein export - Bacillus selenitireducens
KEGG pathway bse03060
Organism: Bacillus selenitireducens (Prokaryotes > Bacteria > Bacilli > Salisediminibacterium)
The steps and any description are KEGG's general ones. This genome's genes are matched to them by orthology.
Class: Genetic Information Processing > Folding, sorting and degradation

[Genes]
  Bsel_1139: preprotein translocase, SecY subunit [K03076]
  Bsel_0099: preprotein translocase, SecE subunit [K03073]
  Bsel_1124: preprotein translocase, SecG subunit [K03075]
  Bsel_2463: protein-export membrane protein SecD [K03072]
  Bsel_2462: protein-export membrane protein SecF [K03074]
  Bsel_2466: preprotein translocase, YajC subunit [K03210]
  Bsel_3256: membrane protein insertase, YidC/Oxa1 family [K03217]
  Bsel_3323: membrane protein insertase, YidC/Oxa1 family [K03217]
  Bsel_1076: preprotein translocase, SecA subunit [K03070; EC 7.4.2.8]
  Bsel_1718: signal recognition particle protein [K03106; EC 3.6.5.4]
  ffs (Bsel_R0004): SRP RNA; RNA component of signal [K01983]
  Bsel_1716: signal recognition particle-docking protein FtsY [K03110]
  Bsel_0754: arsenite-activated ATPase ArsA [K01551; EC 7.3.2.7, 7.3.-.-]
  Bsel_0560: twin-arginine translocation protein, TatA/E family subunit [K03116]
  Bsel_1225: twin-arginine translocation protein, TatA/E family subunit [K03116]
  Bsel_2071: twin-arginine translocation protein, TatA/E family subunit [K03116]
  Bsel_2070: Sec-independent protein translocase, TatC subunit [K03118]
  Bsel_1725: signal peptidase I [K03100; EC 3.4.21.89]
  Bsel_2557: signal peptidase I [K03100; EC 3.4.21.89]
  Bsel_1668: lipoprotein signal peptidase [K03101; EC 3.4.23.36]
